Path2Models BMID000000140346: Novobiocin biosynthesis
Organism: Blochmannia floridanus
2 reactions and 5 genes.
The model assigns no subsystems; reactions are grouped by the KEGG pathway of their KEGG reaction, so a group may be only a fragment of its pathway. Arrows are two-way because the pipeline did not curate directions.

reaction | equation | compartment | EC | gene rule | PMID
MNXR32524_i: L-tyrosine:2-oxoglutarate aminotransferase | 2-oxoglutarate + L-tyrosine zwitterion <=> 3-(4-hydroxyphenyl)pyruvate + L-glutamate | intracellular | 2.6.1.1, 2.6.1.5, 2.6.1.57, 2.6.1.9 | Bfl422 or Bfl464 or MetaCyc_GHF7_422_MONOMER | -
MNXR4402_i: Prephenate:NAD+ oxidoreductase(decarboxylating) | prephenate + NAD(+) <=> NADH(2-) + CO(2) + 3-(4-hydroxyphenyl)pyruvate | intracellular | 1.3.1.12, 1.3.1.43, 1.3.1.52 | Bfl178 or MetaCyc_GHF7_178_MONOMER | -

Genes: Bfl422, Bfl464, MetaCyc_GHF7_422_MONOMER, Bfl178, MetaCyc_GHF7_178_MONOMER